A KEGG organism pathway
Organism: Anas platyrhynchos (mallard) (Eukaryotes > Animals > Birds > Anseriformes)
Derived from the reference map by orthology, which does not show that the pathway is active here.

Reaction sequence 1
1. [Protein]-L-serine => (Xyl)1 (Ser)1. UDP-D-xylose + [Protein]-L-serine <=> UDP + G00154 (R05925, EC 2.4.2.26). Catalysed by protein xylosyltransferase: XYLT1 (101802041), XYLT2 (101801382).
2. (Xyl)1 (Ser)1 => (Gal)1 (Xyl)1 (Ser)1. UDP-D-galactose + G00154 <=> UDP + G00155 (R05926, EC 2.4.1.133). Catalysed by xylosylprotein 4-beta-galactosyltransferase: B4GALT7 (101799322).
3. (Gal)1 (Xyl)1 (Ser)1 => (Gal)2 (Xyl)1 (Ser)1. UDP-D-galactose + G00155 <=> UDP + G00156 (R05927, EC 2.4.1.134). Catalysed by galactosylxylosylprotein 3-beta-galactosyltransferase: B3GALT6 (101798225).
4. (Gal)2 (Xyl)1 (Ser)1 => (Gal)2 (GlcA)1 (Xyl)1 (Ser)1. UDP-D-glucuronate + G00156 <=> UDP + G00157 (R05928, EC 2.4.1.135). Catalysed by galactosylgalactosylxylosylprotein 3-beta-glucuronosyltransferase 3: B3GAT3 (119715103).

Reaction sequence 2
1. (Gal)2 (GlcA)1 (Xyl)1 (Ser)1 => (Gal)2 (GlcA)1 (GlcNAc)1 (Xyl)1 (Ser)1. UDP-N-acetyl-D-glucosamine + G00157 <=> UDP + G00162 (R05930, EC 2.4.1.223). Catalysed by alpha-1,4-N-acetylglucosaminyltransferase EXTL2: EXTL2 (101792118); alpha-1,4-N-acetylglucosaminyltransferase EXTL3: EXTL3 (101791181).
2. (Gal)2 (GlcA)1 (GlcNAc)1 (Xyl)1 (Ser)1 => (Gal)2 (GlcA)2 (GlcNAc)1 (Xyl)1 (Ser)1. UDP-D-glucuronate + G00162 <=> UDP + G00163 (R05935, EC 2.4.1.225). Catalysed by glucuronyl/N-acetylglucosaminyl transferase EXT1: EXT1 (101792373), EXTL1 (119713596); glucuronyl/N-acetylglucosaminyl transferase EXT2: EXT2 (101790687).
3. (Gal)2 (GlcA)2 (GlcNAc)1 (Xyl)1 (Ser)1 => (Gal)2 (GlcA)2 (GlcNAc)2 (Xyl)1 (Ser)1. UDP-N-acetyl-D-glucosamine + G00163 <=> UDP + G00164 (R05936, EC 2.4.1.224). Catalysed by alpha-1,4-N-acetylglucosaminyltransferase EXTL3: EXTL3.

Further reactions
- G00164 + UDP-D-glucuronate <=> G00165 + UDP (R10138, EC 2.4.1.225). Catalysed by glucuronyl/N-acetylglucosaminyl transferase EXT1: EXT1, EXTL1; glucuronyl/N-acetylglucosaminyl transferase EXT2: EXT2.
- G00165 + UDP-N-acetyl-D-glucosamine <=> G13062 + UDP (R10139, EC 2.4.1.224). Catalysed by glucuronyl/N-acetylglucosaminyl transferase EXT1: EXT1, EXTL1; glucuronyl/N-acetylglucosaminyl transferase EXT2: EXT2.

Other genes on the map
- NDST1 (101800670): LOW QUALITY PROTEIN: bifunctional heparan sulfate N-deacetylase/N-sulfotransferase 1 [K02576; EC 3.5.1.-, 2.8.2.8]
- NDST2 (101803296): bifunctional heparan sulfate N-deacetylase/N-sulfotransferase 2 [K02577; EC 3.5.1.-, 2.8.2.8]
- 101796679: bifunctional heparan sulfate N-deacetylase/N-sulfotransferase 3 isoform X1 [K02578; EC 3.5.1.-, 2.8.2.8]
- NDST4 (101799313): bifunctional heparan sulfate N-deacetylase/N-sulfotransferase 4 [K02579; EC 3.5.1.-, 2.8.2.8]
- GLCE (101789857): LOW QUALITY PROTEIN: D-glucuronyl C5-epimerase [K01793; EC 5.1.3.17]
- HS2ST1 (101798646): heparan sulfate 2-O-sulfotransferase 1 [K02513; EC 2.8.2.-]
- HS6ST1 (101800720): heparan-sulfate 6-O-sulfotransferase 1 [K02514; EC 2.8.2.-]
- HS6ST2 (101790534): heparan-sulfate 6-O-sulfotransferase 2 [K08102; EC 2.8.2.-]
- HS6ST3 (101802212): heparan-sulfate 6-O-sulfotransferase 3 [K08103; EC 2.8.2.-]
- HS3ST1 (101793237): heparan sulfate glucosamine 3-O-sulfotransferase 1 [K01024; EC 2.8.2.23]
- 101804190: heparan sulfate glucosamine 3-O-sulfotransferase 1 [K01024; EC 2.8.2.23]
- HS3ST2 (101800694): heparan sulfate glucosamine 3-O-sulfotransferase 2 [K07808; EC 2.8.2.29]
- HS3ST3B1 (101793969): heparan sulfate glucosamine 3-O-sulfotransferase 3B1 [K07809; EC 2.8.2.30]
- 113845533: heparan sulfate glucosamine 3-O-sulfotransferase 3A1-like [K07809; EC 2.8.2.30]
- HS3ST5 (101791819): heparan sulfate glucosamine 3-O-sulfotransferase 5 [K08104; EC 2.8.2.23]

The pathway described above: Glycosaminoglycan biosynthesis - heparan sulfate / heparin - Anas platyrhynchos (mallard)
KEGG pathway apla00534
Class: Metabolism > Glycan biosynthesis and metabolism

Modules complete in this genome
- Glycosaminoglycan biosynthesis, linkage tetrasaccharide (M00057)
- Glycosaminoglycan biosynthesis, heparan sulfate backbone (M00059)
